# Protein modification > phosphorylation > CK protein kinase superfamily > protein kinase (MLK)

Organism: Micromonas commoda
Source: MapMan bin assignment (PLAZA 5.0)

Genes assigned to this bin (1):
- MCO05G323

Identifier: 18.4.4.2
Parent bin: Protein modification > phosphorylation > CK protein kinase superfamily
